MapMan bin: Nutrient uptake > metal homeostasis > iron > iron storage
Species: Saccharum spontaneum
Database: MapMan bin assignment (PLAZA 5.0)
Identifier: 25.4.2.4
Parent bin: Nutrient uptake > metal homeostasis > iron
Child terms with annotated genes: Nutrient uptake > metal homeostasis > iron > iron storage > non-haem ferritin (5); Nutrient uptake > metal homeostasis > iron > iron storage > iron transporter (PIC) (3); Nutrient uptake > metal homeostasis > iron > iron storage > iron transporter (VIT) (8)

Nutrient uptake > metal homeostasis > iron > iron storage > non-haem ferritin (5):
Sspon.05G0039230-1D, Sspon.07G0016700-1A, Sspon.07G0016700-2B, Sspon.07G0016700-3C, Sspon.07G0016700-4D

Nutrient uptake > metal homeostasis > iron > iron storage > iron transporter (PIC) (3):
- Sspon.04G0016430-1A
- Sspon.04G0016430-2D
- Sspon.04G0033890-1C

Nutrient uptake > metal homeostasis > iron > iron storage > iron transporter (VIT) (8):
Sspon.02G0015050-1A Sspon.02G0015050-2B Sspon.02G0015050-3D Sspon.05G0009760-1A Sspon.05G0009760-1P Sspon.05G0009760-2B Sspon.05G0009760-3C Sspon.05G0009760-4D
